One subsystem of AGORA2 Rhodococcus erythropolis BG43, a genome-scale metabolic model of Rhodococcus erythropolis BG43, version 2.01: 5 reactions and 5 genes.

1. Propanoate:CoA ligase (AMP-forming) irreversible
   ATP + H+ + Propionate => Propinol adenylate + Diphosphate  (cytosol)
   Genes: Rhodococcus_erythropolis_BG43__.RAST.CDS.5673 or Rhodococcus_erythropolis_BG43__.RAST.CDS.519 or Rhodococcus_erythropolis_BG43__.RAST.CDS.4439

2. Propinol Adenylate:Coa Ligase (AMP-Forming) Ec:6.2.1.17 Ec:6.2.1.1
   Propinol adenylate + CoA <=> AMP + H+ + Propanoyl-CoA  (cytosol)
   Genes: Rhodococcus_erythropolis_BG43__.RAST.CDS.519 or Rhodococcus_erythropolis_BG43__.RAST.CDS.5673 or Rhodococcus_erythropolis_BG43__.RAST.CDS.4439

3. ATP:(R)-Glycerate 3-Phosphotransferase Ec:2.7.1.31
   ATP + D-glycerate => 3-Phospho-D-glycerate + ADP + H+  (cytosol)
   Genes: Rhodococcus_erythropolis_BG43__.RAST.CDS.3437

4. Isocitrate:NADP+ Oxidoreductase (Decarboxylating) Ec:1.1.1.42
   Isocitrate + NADP+ <=> oxalatosuccinate(3-) + H+ + NADPH  (cytosol)
   Genes: Rhodococcus_erythropolis_BG43__.RAST.CDS.2038

5. Oxalosuccinate:NADP+ Oxidoreductase (Decarboxylating) Ec:1.1.1.42
   oxalatosuccinate(3-) + H+ => 2-Oxoglutarate + CO2  (cytosol)
   Genes: Rhodococcus_erythropolis_BG43__.RAST.CDS.2038

Subsystem: Unassigned